Organism: Kiloniella litopenaei. Proteins placed by automatic annotation (unreviewed entries).

Sub-pathway: L-histidine from 5-phospho-alpha-D-ribose 1-diphosphate
Step 1 of 9: ATP phosphoribosyltransferase (EC 2.4.2.17). Genes: hisG (WH95_12720, A0A0M2R9J0)
  1-(5-phospho-beta-D-ribosyl)-ATP + diphosphate = 5-phospho-alpha-D-ribose 1-diphosphate + ATP [RHEA:18473]
Step 2 of 9: phosphoribosyl-ATP diphosphatase (EC 3.6.1.31). Genes: hisE (WH95_08680, A0A0M2RC09)
  1-(5-phospho-beta-D-ribosyl)-ATP + H2O = 1-(5-phospho-beta-D-ribosyl)-5'-AMP + diphosphate + H(+) [RHEA:22828]
Step 3 of 9: phosphoribosyl-AMP cyclohydrolase (EC 3.5.4.19); phosphoribosyl-ATP diphosphatase (EC 3.6.1.31). Genes: hisI (WH95_18190, A0A0M2R0U8), hisI (WH95_06985, A0A0M2R6X7)
  1-(5-phospho-beta-D-ribosyl)-5'-AMP + H2O = 1-(5-phospho-beta-D-ribosyl)-5-[(5-phospho-beta-D-ribosylamino)methylideneamino]imidazole-4-carboxamide [RHEA:20049]
  1-(5-phospho-beta-D-ribosyl)-ATP + H2O = 1-(5-phospho-beta-D-ribosyl)-5'-AMP + diphosphate + H(+) [RHEA:22828]
Step 4 of 9: 1-(5-phosphoribosyl)-5-[(5-phosphoribosylamino)methylideneamino]imidazole-4-carboxamide isomerase (EC 5.3.1.16). Genes: hisA (WH95_08670, A0A0M2R651)
  1-(5-phospho-beta-D-ribosyl)-5-[(5-phospho-beta-D-ribosylamino)methylideneamino]imidazole-4-carboxamide = 5-[(5-phospho-1-deoxy-D-ribulos-1-ylimino)methylamino]-1-(5-phospho-beta-D-ribosyl)imidazole-4-carboxamide [RHEA:15469]
Step 5 of 9: imidazole glycerol-phosphate synthase (EC 4.3.2.10). Genes: hisF (WH95_08675, A0A0M2R5I3)
  5-[(5-phospho-1-deoxy-D-ribulos-1-ylimino)methylamino]-1-(5-phospho-beta-D-ribosyl)imidazole-4-carboxamide + L-glutamine = D-erythro-1-(imidazol-4-yl)glycerol 3-phosphate + 5-amino-1-(5-phospho-beta-D-ribosyl)imidazole-4-carboxamide + L-glutamate + H(+) [RHEA:24793]
Step 5 of 9: imidazole glycerol-phosphate synthase (EC 4.3.2.10); glutaminase (EC 3.5.1.2). Genes: hisH (WH95_08660, A0A0M2R9L7)
  5-[(5-phospho-1-deoxy-D-ribulos-1-ylimino)methylamino]-1-(5-phospho-beta-D-ribosyl)imidazole-4-carboxamide + L-glutamine = D-erythro-1-(imidazol-4-yl)glycerol 3-phosphate + 5-amino-1-(5-phospho-beta-D-ribosyl)imidazole-4-carboxamide + L-glutamate + H(+) [RHEA:24793]
  L-glutamine + H2O = L-glutamate + NH4(+) [RHEA:15889]
Step 6 of 9: imidazoleglycerol-phosphate dehydratase (EC 4.2.1.19). Genes: hisB (WH95_08655, A0A0M2RC02)
  D-erythro-1-(imidazol-4-yl)glycerol 3-phosphate = 3-(imidazol-4-yl)-2-oxopropyl phosphate + H2O [RHEA:11040]
Step 7 of 9: histidinol-phosphate transaminase (EC 2.6.1.9). Genes: hisC (WH95_05300, A0A0M2RE55)
  L-histidinol phosphate + 2-oxoglutarate = 3-(imidazol-4-yl)-2-oxopropyl phosphate + L-glutamate [RHEA:23744]
Step 8 of 9: histidinol-phosphatase (EC 3.1.3.15). Genes: WH95_05550 (A0A0M2RBU0)
  L-histidinol phosphate + H2O = L-histidinol + phosphate [RHEA:14465]
Step 9 of 9: histidinol dehydrogenase (EC 1.1.1.23). Genes: hisD (WH95_12725, A0A0M2R4R6)
  L-histidinol + 2 NAD(+) + H2O = L-histidine + 2 NADH + 3 H(+) [RHEA:20641]

Not placed at a step:
Other members. Genes: hisZ (WH95_13900, A0A0M2R3S2)

Pathway: L-histidine biosynthesis (amino-acid biosynthesis) in Kiloniella litopenaei.
